Tricarboxylic acid cycle in Parafannyhessea umbonata

Class: Carbohydrate metabolism. Proteins placed by automatic annotation (unreviewed entries).

Sub-pathway: (S)-malate from fumarate
Step 1 of 1: fumarate hydratase (EC 4.2.1.2). Genes: fumC (SAMN04487824_10262, A0A1G6I8D0)
  (S)-malate = fumarate + H2O [RHEA:12460]

Not placed at a step:
Other members. Genes: SAMN04487824_1198 (A0A1G6M8Q8)
